Pathway: RNA polymerase - Akkermansia glycaniphila
KEGG pathway agl03020
Organism: Akkermansia glycaniphila (Prokaryotes > Bacteria > Verrucomicrobiota > Akkermansia)
Genes are placed on KEGG's reference pathway by orthology. The organism may not use every step.
Class: Genetic Information Processing > Transcription

## Genes
PYTT_0455: rpob: dna-directed rna polymerase beta subunit [K03043; EC 2.7.7.6]
PYTT_0454: rpoc tigr: dna-directed rna polymerase beta' subunit [K03046; EC 2.7.7.6]
PYTT_0424: rna polymerase alpha dna-directed subunit chain nucleotidyltransferase transferase transcription transcriptase [K03040; EC 2.7.7.6]
PYTT_1468: rna polymerase subunit omega/k/rpb6 [K03060; EC 2.7.7.6]
